Cell cycle organisation > cytokinesis > cell-plate formation > protein kinase (alpha-AURORA/AUR)
Asparagus officinalis, MapMan bin assignment (PLAZA 5.0)

Identifier: 13.4.2.1
Parent bin: Cell cycle organisation > cytokinesis > cell-plate formation

Genes assigned to this bin (1):
- evm.TU.AsparagusV1_05.2669.V1.1
